Organism: Proteus columbae. Proteins placed by automatic annotation (unreviewed entries).

Member: D-alanine--D-alanine ligase (EC 6.3.2.4). Genes: ddlA (F1325_09450, A0A6I7DD06)
  2 D-alanine + ATP = D-alanyl-D-alanine + ADP + phosphate + H(+) [RHEA:11224]
Member: UDP-N-acetylmuramate dehydrogenase (EC 1.3.1.98). Genes: murB (F1325_00585, A0A6I7D2B9)
  UDP-N-acetyl-alpha-D-muramate + NADP(+) = UDP-N-acetyl-3-O-(1-carboxyvinyl)-alpha-D-glucosamine + NADPH + H(+) [RHEA:12248]
Member: glutamate racemase (EC 5.1.1.3). Genes: murI (F1325_00550, A0A6I7D2U6)
  L-glutamate = D-glutamate [RHEA:12813]
Member: UDP-N-acetylmuramoyl-L-alanine--D-glutamate ligase (EC 6.3.2.9). Genes: murD (F1325_13745, A0A6I7DB86)
  UDP-N-acetyl-alpha-D-muramoyl-L-alanine + D-glutamate + ATP = UDP-N-acetyl-alpha-D-muramoyl-L-alanyl-D-glutamate + ADP + phosphate + H(+) [RHEA:16429]
Member: UDP-N-acetylglucosamine 1-carboxyvinyltransferase (EC 2.5.1.7). Genes: murA (F1325_02660, A0A6I7D556)
  phosphoenolpyruvate + UDP-N-acetyl-alpha-D-glucosamine = UDP-N-acetyl-3-O-(1-carboxyvinyl)-alpha-D-glucosamine + phosphate [RHEA:18681]
Member: UDP-N-acetylmuramate--L-alanine ligase (EC 6.3.2.8). Genes: murC (F1325_13730, A0A6I7DDF2)
  UDP-N-acetyl-alpha-D-muramate + L-alanine + ATP = UDP-N-acetyl-alpha-D-muramoyl-L-alanine + ADP + phosphate + H(+) [RHEA:23372]
Member: UDP-N-acetylmuramoyl-L-alanyl-D-glutamate--2,6-diaminopimelate ligase (EC 6.3.2.13). Genes: murE (F1325_13760, A0A6I7D6Q5)
  UDP-N-acetyl-alpha-D-muramoyl-L-alanyl-D-glutamate + meso-2,6-diaminopimelate + ATP = UDP-N-acetyl-alpha-D-muramoyl-L-alanyl-gamma-D-glutamyl-meso-2,6-diaminopimelate + ADP + phosphate + H(+) [RHEA:23676]
Member: peptidoglycan glycosyltransferase (EC 2.4.99.28). Genes: mrdB (F1325_04925, A0A6I7D2E8), mrcB (F1325_03970, A0A6I7D5W3), pbpC (F1325_12910, A0A6I7D623), mtgA (F1325_02745, A0A6I7D7C4), ftsW (F1325_13740, A0A6I7DBR7), mrcA (F1325_18670, A0A6I7DDU6)
  [GlcNAc-(1->4)-Mur2Ac(oyl-L-Ala-gamma-D-Glu-L-Lys-D-Ala-D-Ala)](n)-di-trans,octa-cis-undecaprenyl diphosphate + beta-D-GlcNAc-(1->4)-Mur2Ac(oyl-L-Ala-gamma-D-Glu-L-Lys-D-Ala-D-Ala)-di-trans,octa-cis-undecaprenyl diphosphate = [GlcNAc-(1->4)-Mur2Ac(oyl-L-Ala-gamma-D-Glu-L-Lys-D-Ala-D-Ala)](n+1)-di-trans,octa-cis-undecaprenyl diphosphate + di-trans,octa-cis-undecaprenyl diphosphate + H(+) [RHEA:23708]
Member: UDP-N-acetylmuramoyl-tripeptide--D-alanyl-D-alanine ligase (EC 6.3.2.10). Genes: murF (F1325_13755, A0A6I7D9M1)
  D-alanyl-D-alanine + UDP-N-acetyl-alpha-D-muramoyl-L-alanyl-gamma-D-glutamyl-meso-2,6-diaminopimelate + ATP = UDP-N-acetyl-alpha-D-muramoyl-L-alanyl-gamma-D-glutamyl-meso-2,6-diaminopimeloyl-D-alanyl-D-alanine + ADP + phosphate + H(+) [RHEA:28374]
Member: phospho-N-acetylmuramoyl-pentapeptide-transferase (EC 2.7.8.13). Genes: mraY (F1325_13750, A0A6I7D9P6)
  UDP-N-acetyl-alpha-D-muramoyl-L-alanyl-gamma-D-glutamyl-meso-2,6-diaminopimeloyl-D-alanyl-D-alanine + di-trans,octa-cis-undecaprenyl phosphate = di-trans,octa-cis-undecaprenyl diphospho-N-acetyl-alpha-D-muramoyl-L-alanyl-D-glutamyl-meso-2,6-diaminopimeloyl-D-alanyl-D-alanine + UMP [RHEA:28386]
Member: undecaprenyldiphospho-muramoylpentapeptide beta-N-acetylglucosaminyltransferase (EC 2.4.1.227). Genes: murG (F1325_13735, A0A6I7D321)
  di-trans,octa-cis-undecaprenyl diphospho-N-acetyl-alpha-D-muramoyl-L-alanyl-D-glutamyl-meso-2,6-diaminopimeloyl-D-alanyl-D-alanine + UDP-N-acetyl-alpha-D-glucosamine = di-trans,octa-cis-undecaprenyl diphospho-[N-acetyl-alpha-D-glucosaminyl-(1->4)]-N-acetyl-alpha-D-muramoyl-L-alanyl-D-glutamyl-meso-2,6-diaminopimeloyl-D-alanyl-D-alanine + UDP + H(+) [RHEA:31227]
Other members. Genes: F1325_04505 (A0A6I7D277), F1325_05800 (A0A6I7D2V0), mrdA (F1325_04930, A0A6I7D8Q6), ldtD (F1325_06110, A0A6I7DAH2), dacA (F1325_04915, A0A6I7DAS6), F1325_08540 (A0A6I7DCJ3), murJ (F1325_10110, A0A6I7DDC0), ftsI (F1325_13765, A0A6I7DF52)

Pathway: peptidoglycan biosynthesis (cell wall biogenesis) in Proteus columbae.
